pyrimidine deoxyribonucleotides dephosphorylation

Organism: Brassica oleracea var. capitata
Source: Boleracea_capitataCyc enzyme list, placed on PMN pathways by enzyme name (computationally predicted pathway/genome database)

Identifier: PWY-7206
Pathway class: Metabolic Clusters; Pyrimidine Deoxyribonucleoside Degradation
Evidence in the reference record: experimental

Reactions in order:
1. 5-hydroxy-CTP + H2O => 5-hydroxy-CMP + diphosphate + H+ (EC 3.6.1; RXN-14188)
   no enzyme is linked to this step in the database
2. dUTP + H2O => H+ + dUMP + diphosphate (EC 3.6.1.23, 3.6.1.9; DUTP-PYROP-RXN)
   enzyme: dUTP diphosphatase, encoded by Bol024492
3. dCTP + H2O => H+ + dCMP + diphosphate (EC 3.6.1.9, 3.6.1.12, 3.6.1.65; DCTP-PYROPHOSPHATASE-RXN)
   enzyme: dCTP pyrophosphohydrolase, encoded by Bol028168

Genes (2): Bol024492, Bol028168
